MapMan bin: Protein modification > phosphorylation > TKL protein kinase superfamily > protein kinase (LRK10-1-like)
Species: Setaria italica
Database: MapMan bin assignment (PLAZA 5.0)
Identifier: 18.4.1.20
Parent bin: Protein modification > phosphorylation > TKL protein kinase superfamily

Genes assigned to this bin (5):
Seita.3G157100, Seita.5G093200, Seita.5G093900, Seita.5G277200, Seita.9G050800
